Organism: Helianthus annuus
Source: MapMan bin assignment (PLAZA 5.0)

Genes assigned to this bin (3):
- HanXRQChr08g0220481
- HanXRQChr12g0370041
- HanXRQChr12g0370031

MapMan bin: Protein homeostasis > ubiquitin-proteasome system > membrane-associated protein degradation > ER-associated protein degradation (ERAD) > HRD1 E3 ubiquitin ligase complex > E2 ubiquitin-conjugating component Ubc7/13/14
Identifier: 19.2.4.2.1.2
Parent bin: Protein homeostasis > ubiquitin-proteasome system > membrane-associated protein degradation > ER-associated protein degradation (ERAD) > HRD1 E3 ubiquitin ligase complex
